Clusters of the STRING functional association network
Organism: Aspergillus nidulans FGSC A4
Each line gives the genes, then the name.

ANIA_11131, ANIA_11128, ANIA_04861, ANIA_10362, ANIA_09120, ANIA_10280, pob3, ANIA_06410, ANIA_06252, ANIA_05910, ANIA_05894, spt16, ANIA_04570, ANIA_04269, spt6, ANIA_02902, ANIA_02747, spt5, ANIA_01521, ANIA_01369, iws1, ANIA_00809 -> RNA Polymerase II Transcription Elongation
ANIA_11128, ANIA_04861, ANIA_10362, ANIA_09120, ANIA_10280, pob3, ANIA_06252, ANIA_05910, ANIA_05894, spt16, ANIA_04570, ANIA_04269, ANIA_02747, spt5, ANIA_01521, ANIA_01369, ANIA_00809 -> RNA polymerase II, core complex, and Cdc73/Paf1 complex
ANIA_10362, ANIA_09120, ANIA_06252, ANIA_04269, ANIA_02747, ANIA_01521, ANIA_00809 -> RNA polymerase II, core complex
ANIA_11128, ANIA_05910, ANIA_05894, ANIA_04570, ANIA_01369 -> Cdc73/Paf1 complex
ANIA_08190, ANIA_10640, ANIA_06312, ANIA_04981, ptkA -> cyclin/CDK positive transcription elongation factor complex
ANIA_11406, ANIA_10970, ANIA_11183, ANIA_10316, ANIA_00321, ANIA_00192, tbpA, ANIA_09125, ANIA_09102, rpc82, ANIA_07608, ANIA_06575, ANIA_06558, ANIA_06196, ANIA_04219, ANIA_03933, ANIA_03166, ANIA_03116, ANIA_02415, ANIA_02283, ANIA_02235, ANIA_02234, ANIA_02135, ANIA_01447, ANIA_00752, ANIA_00312 -> RNA Polymerase III Transcription, and RNA polymerase I complex
ANIA_11406, ANIA_11183, ANIA_10316, ANIA_00321, ANIA_00192, tbpA, ANIA_09125, rpc82, ANIA_07608, ANIA_06575, ANIA_04219, ANIA_03166, ANIA_03116, ANIA_02415, ANIA_02235, ANIA_02234, ANIA_02135, ANIA_01447, ANIA_00752 -> RNA Polymerase III Transcription
ANIA_11406, ANIA_11183, ANIA_10316, ANIA_00321, ANIA_00192, ANIA_09125, rpc82, ANIA_07608, ANIA_04219, ANIA_03166, ANIA_02415, ANIA_02135, ANIA_01447, ANIA_00752 -> RNA polymerase III complex
ANIA_11406, ANIA_11183, ANIA_00321, ANIA_00192, ANIA_04219, ANIA_02415, ANIA_00752 -> RNA polymerase I complex, and RNA polymerase Rpb2, domain 4
ANIA_10316, ANIA_09125, rpc82, ANIA_07608, ANIA_03166, ANIA_02135, ANIA_01447 -> RNA polymerase III complex
ANIA_10970, ANIA_09102, ANIA_06558, ANIA_03933, ANIA_02283 -> RNA polymerase I complex
ANIA_05849, ANIA_06414, ANIA_10448, ANIA_04185, ANIA_07285, ANIA_10101, ANIA_10028, nirA, ANIA_09081, ANIA_07772, rgr1, ANIA_07066, med6, srb7, ANIA_06109, srb5, ANIA_04766, srb8, nut1, nut2, srb4, soh1, ssn3, ssn8, med7, ANIA_02078, med8, sin4, MED11 -> Mixed, incl. Mediator complex, and Extrinsic component of endoplasmic reticulum membrane
ANIA_05849, ANIA_10448, ANIA_04185, ANIA_07285, nirA, ANIA_09081, rgr1, med6, srb7, ANIA_06109, srb5, ANIA_04766, srb8, nut1, nut2, srb4, soh1, ssn3, ssn8, med7, ANIA_02078, med8, sin4, MED11 -> Mediator complex, and Extrinsic component of endoplasmic reticulum membrane
ANIA_10448, nirA, rgr1, med6, srb7, ANIA_06109, srb5, srb8, nut1, nut2, srb4, soh1, ssn3, ssn8, med7, ANIA_02078, med8, sin4, MED11 -> Mediator complex
rgr1, med6, srb7, ANIA_06109, srb5, nut1, nut2, srb4, soh1, ssn3, ssn8, med7, ANIA_02078, sin4 -> Mediator complex
rgr1, med6, srb7, nut2, srb4, soh1, med7 -> Core mediator complex, and Mediator complex, subunit Med7/Med21-like
ANIA_03708, ANIA_10103, ANIA_07609, ANIA_03731, nhp6, ANIA_01880 -> Mixed, incl. Mitochondrial transcription initiation, and Scavenger mRNA decapping enzyme C-term binding
ANIA_06574, ANIA_05576, ANIA_10373, ANIA_03322, ANIA_02842 -> Mixed, incl. This entry represents the putative helicase A859L PUBMED:11897024., and Scytalone dehydratase activity
ANIA_04824, ANIA_08627, ANIA_07652, ANIA_07535, ANIA_05962 -> Galactosyltransferase activity, and 5-3 DNA helicase activity
ANIA_03502, ANIA_05770, ANIA_06463, ANIA_03425, ANIA_01835 -> Mixed, incl. Nuclear condensing complex subunits, C-term domain, and ER-bound oxygenase mpaB/B
ANIA_06365, ANIA_06145, ANIA_08274, ANIA_03814, ANIA_07379, ANIA_07287, ANIA_07258, ANIA_07104, ANIA_05132, ANIA_05651, ANIA_02659, ANIA_00066, ANIA_08605, ANIA_08558, ANIA_08430, ANIA_08127, ANIA_07678, ANIA_06707, ANIA_06482, ANIA_05981, ANIA_05298, ANIA_05073, pin4, ANIA_04064, ANIA_02658, ANIA_02253, ANIA_02166, ANIA_01695, ANIA_01427, ANIA_00868, ANIA_00813, ANIA_00518 -> Mixed, incl. Peptidyl-threonine modification, and Mitochondrial carrier protein
ANIA_06365, ANIA_08274, ANIA_03814, ANIA_07287, ANIA_07258, ANIA_05132, ANIA_02659, ANIA_00066, ANIA_08605, ANIA_08558, ANIA_08430, ANIA_08127, ANIA_06707, ANIA_05298, ANIA_04064, ANIA_02658, ANIA_02253, ANIA_02166, ANIA_01427, ANIA_00868, ANIA_00813 -> Mixed, incl. Mitochondrial carrier protein, and Kelch-type beta propeller
ANIA_08274, ANIA_03814, ANIA_07258, ANIA_05132, ANIA_02659, ANIA_00066, ANIA_08605, ANIA_08558, ANIA_08430, ANIA_06707, ANIA_05298, ANIA_04064, ANIA_02658, ANIA_02253, ANIA_00868, ANIA_00813 -> Mixed, incl. Kelch-type beta propeller, and Tricarboxylate secondary active transmembrane transporter activity
ANIA_03814, ANIA_02659, ANIA_08605, ANIA_08558, ANIA_08430, ANIA_06707, ANIA_05298, ANIA_04064, ANIA_02658, ANIA_02253, ANIA_00813 -> Mixed, incl. Kelch motif, and Cyclosporin A binding
ANIA_03814, ANIA_08605, ANIA_06707, ANIA_04064, ANIA_02253 -> Cyclosporin A binding, and ATP:ADP antiporter activity
ANIA_10740, ANIA_06500, ANIA_06679, ANIA_06202, ANIA_06083, ANIA_05997, ANIA_09468, ANIA_11419, ANIA_11411, ANIA_03706, ANIA_04494, ANIA_05014, ANIA_08705, ANIA_05520, ANIA_10681, ANIA_10416, ANIA_02275, ANIA_02301, ANIA_00843, ANIA_01166, ANIA_01122, ANIA_00433, ANIA_00278, ANIA_10130, ANIA_00262, rpl16a, rps19, ANIA_09465, rps1, ANIA_08856, ANIA_06629, ANIA_06082, ANIA_05996, ANIA_05979, ANIA_05719, ANIA_05715, ANIA_05441, ANIA_04916, ANIA_04803, ANIA_04802, ANIA_04777, ANIA_04594, ANIA_04522, ANIA_04475, ANIA_04452, ANIA_04222, ANIA_04087, ANIA_04073, ANIA_03413, ANIA_02980, ANIA_02734, ANIA_01964, ANIA_01345, ANIA_01228, ANIA_01013, ANIA_00907, ANIA_00776, ANIA_00465, ANIA_00445 -> Cytosolic ribosome
ANIA_08274, ANIA_07258, ANIA_05132, ANIA_00066, ANIA_00868 -> Mixed, incl. Acyl-CoA thioesterase, and Alpha-ketoglutarate transport
ANIA_06365, ANIA_07287, ANIA_08127, ANIA_02166, ANIA_01427 -> Ion channel regulatory protein UNC-93, and Protein of unknown function DUF3605
ANIA_10740, ANIA_06500, ANIA_06679, ANIA_06083, ANIA_05997, ANIA_09468, ANIA_11411, ANIA_03706, ANIA_04494, ANIA_08705, ANIA_05520, ANIA_10681, ANIA_10416, ANIA_02275, ANIA_02301, ANIA_00843, ANIA_01166, ANIA_00433, ANIA_00278, ANIA_10130, ANIA_00262, rpl16a, rps19, rps1, ANIA_08856, ANIA_06629, ANIA_06082, ANIA_05979, ANIA_05715, ANIA_05441, ANIA_04916, ANIA_04803, ANIA_04802, ANIA_04777, ANIA_04594, ANIA_04522, ANIA_04475, ANIA_04452, ANIA_04222, ANIA_04087, ANIA_04073, ANIA_03413, ANIA_02734, ANIA_01964, ANIA_01345, ANIA_01228, ANIA_01013, ANIA_00907, ANIA_00776, ANIA_00465, ANIA_00445 -> Cytosolic ribosome
ANIA_06145, ANIA_07104, ANIA_07678, ANIA_05981, ANIA_05073, pin4, ANIA_01695, ANIA_00518 -> Peptidyl-threonine modification, and PPIC-type PPIASE domain
ANIA_10740, ANIA_06679, ANIA_05997, ANIA_09468, ANIA_11411, ANIA_03706, ANIA_04494, ANIA_05520, ANIA_10681, ANIA_10416, ANIA_00843, ANIA_01166, ANIA_00433, ANIA_00278, ANIA_10130, ANIA_00262, rpl16a, rps19, rps1, ANIA_08856, ANIA_06629, ANIA_06082, ANIA_05979, ANIA_05715, ANIA_05441, ANIA_04916, ANIA_04803, ANIA_04802, ANIA_04777, ANIA_04594, ANIA_04522, ANIA_04475, ANIA_04452, ANIA_04222, ANIA_04087, ANIA_03413, ANIA_01964, ANIA_01345, ANIA_01228, ANIA_01013, ANIA_00776, ANIA_00465, ANIA_00445 -> Cytosolic ribosome
ANIA_10525, ANIA_10440, ANIA_04297, ANIA_11137, ANIA_05703, ANIA_11487, ANIA_03467, ANIA_11251, ANIA_11377, ANIA_01936, ANIA_02260, ANIA_02414, ANIA_10229, ANID_20000, ANID_20001, ANID_20002, ANID_20007, ANID_20008, ANID_20011, ANID_20018, ANIA_09089, ANIA_09078, ANIA_09037, ANIA_08763, lbsA, ANIA_07629, ANIA_07497, ANIA_06976, ANIA_06557, ANIA_06077, ANIA_05971, ANIA_05704, ANIA_05629, ANIA_04682, ANIA_04300, ANIA_04288, ANIA_03011, ANIA_02720, ANIA_02173, ANIA_01063 -> Complex I biogenesis, and Acyl chain remodeling of DAG and TAG
ANIA_10440, ANIA_04297, ANIA_05703, ANIA_03467, ANIA_11251, ANIA_11377, ANIA_01936, ANIA_02260, ANIA_02414, ANIA_10229, ANID_20000, ANID_20001, ANID_20002, ANID_20007, ANID_20008, ANID_20011, ANID_20018, ANIA_09089, ANIA_09078, ANIA_09037, ANIA_08763, lbsA, ANIA_07629, ANIA_07497, ANIA_06976, ANIA_06557, ANIA_06077, ANIA_05971, ANIA_05704, ANIA_05629, ANIA_04682, ANIA_04300, ANIA_04288, ANIA_03011, ANIA_01063 -> NADH dehydrogenase (quinone) activity, and Mitochondrial electron transport, NADH to ubiquinone
ANIA_10440, ANIA_04297, ANIA_05703, ANIA_03467, ANIA_11251, ANIA_11377, ANIA_02260, ANIA_02414, ANIA_10229, ANID_20000, ANID_20001, ANID_20002, ANID_20007, ANID_20008, ANID_20011, ANID_20018, ANIA_09078, ANIA_09037, ANIA_08763, lbsA, ANIA_07629, ANIA_07497, ANIA_06557, ANIA_06077, ANIA_05971, ANIA_05704, ANIA_05629, ANIA_04288, ANIA_03011, ANIA_01063 -> NADH dehydrogenase (quinone) activity
ANIA_10440, ANIA_04297, ANIA_05703, ANIA_03467, ANIA_11377, ANIA_02260, ANIA_02414, ANIA_10229, ANID_20001, ANID_20002, ANID_20007, ANID_20018, ANIA_09078, ANIA_08763, lbsA, ANIA_07629, ANIA_07497, ANIA_06557, ANIA_06077, ANIA_05971, ANIA_05704, ANIA_05629, ANIA_04288, ANIA_03011, ANIA_01063 -> Complex I biogenesis
ANIA_10440, ANIA_04297, ANIA_03467, ANIA_11377, ANIA_02260, ANIA_02414, ANIA_10229, ANID_20001, ANID_20002, ANID_20007, ANID_20018, ANIA_08763, lbsA, ANIA_07629, ANIA_07497, ANIA_06557, ANIA_05704, ANIA_05629, ANIA_03011, ANIA_01063 -> NADH dehydrogenase (quinone) activity
ANIA_10440, ANIA_03467, ANIA_11377, ANIA_02260, ANIA_10229, ANIA_08763, lbsA, ANIA_07629, ANIA_07497, ANIA_06557, ANIA_05704, ANIA_03011, ANIA_01063 -> NADH dehydrogenase complex, and Lipoate metabolic process
ANIA_02260, ANIA_10229, ANIA_08763, lbsA, ANIA_07629, ANIA_07497 -> NADH dehydrogenase complex
ANID_20001, ANID_20002, ANID_20007, ANID_20018, ANIA_05629 -> Proton-conducting membrane transporter, and Respiratory chain
ANIA_06255, ANIA_05969, ANIA_08273, ANIA_10553, ANIA_04388, ANIA_10585, ANIA_02306, ANID_20005, ANID_20012, ANID_20014, ANID_20019, ANIA_08118, ANIA_05597, ANIA_05008, ANIA_04525, ANIA_03922, ANIA_02316, ANIA_01104, ANIA_00747, ANIA_00357, ANIA_00301 -> Cytochrome complex, and Peptidase M16, C-terminal
